Organism: Methyloceanibacter stevinii. Proteins placed by automatic annotation (unreviewed entries).

Sub-pathway: 7,8-dihydroneopterin triphosphate from GTP
Step 1 of 1: GTP cyclohydrolase I (EC 3.5.4.16). Genes: folE (AUC70_08055, A0A1E3VP87)
  GTP + H2O = 7,8-dihydroneopterin 3'-triphosphate + formate + H(+) [RHEA:17473]

Pathway: 7,8-dihydroneopterin triphosphate biosynthesis (cofactor biosynthesis) in Methyloceanibacter stevinii.
